# Butanoate metabolism - Cavia porcellus (domestic guinea pig)
KEGG pathway cpoc00650
Organism: Cavia porcellus (domestic guinea pig) (Eukaryotes > Animals > Mammals > Rodents)
Projected from a reference pathway through KEGG orthologs, so not all of it need apply to this organism.
Class: Metabolism > Carbohydrate metabolism

GABA (gamma-Aminobutyrate) shunt (module M00027, complete in this genome):
1) L-Glutamate => 4-Aminobutanoate. L-Glutamate <=> 4-Aminobutanoate + CO2 (R00261, EC 4.1.1.15). Catalysed by glutamate decarboxylase: Gad1 (100271904), Gad2 (100734029).
2) 4-Aminobutanoate <=> Succinate semialdehyde. 4-Aminobutanoate + 2-Oxoglutarate <=> Succinate semialdehyde + L-Glutamate (R01648, EC 2.6.1.19). Catalysed by 4-aminobutyrate aminotransferase / (S)-3-amino-2-methylpropionate transaminase: Abat (100725419).
3) Succinate semialdehyde => Succinate. Succinate semialdehyde + NAD+ + H2O <=> Succinate + NADH + H+ (R00713, EC 1.2.1.24). Catalysed by succinate-semialdehyde dehydrogenase: Aldh5a1 (100735182).

Ketone body biosynthesis, acetyl-CoA => acetoacetate/3-hydroxybutyrate/acetone (module M00088, partly present):
1) Acetyl-CoA <=> Acetoacetyl-CoA. 2 Acetyl-CoA <=> CoA + Acetoacetyl-CoA (R00238, EC 2.3.1.9). Catalysed by acetyl-CoA C-acetyltransferase: Acat2 (100714379), Acat1 (100717423).
2) Acetoacetyl-CoA + Acetyl-CoA => (S)-3-Hydroxy-3-methylglutaryl-CoA. (S)-3-Hydroxy-3-methylglutaryl-CoA + CoA <=> Acetyl-CoA + H2O + Acetoacetyl-CoA (R01978, EC 2.3.3.10). Catalysed by hydroxymethylglutaryl-CoA synthase: Hmgcs2 (100727078), Hmgcs1 (100731467).
3) (S)-3-Hydroxy-3-methylglutaryl-CoA => Acetoacetate + Acetyl-CoA. (S)-3-Hydroxy-3-methylglutaryl-CoA <=> Acetyl-CoA + Acetoacetate (R01360, EC 4.1.3.4). Catalysed by hydroxymethylglutaryl-CoA lyase: Hmgcl (100713291), Hmgcll1 (100732790).
4) Acetoacetate <=> (R)-3-Hydroxybutanoate. (R)-3-Hydroxybutanoate + NAD+ <=> Acetoacetate + NADH + H+ (R01361, EC 1.1.1.30). Catalysed by 3-hydroxybutyrate dehydrogenase: Bdh1 (100735965).
5) From the product of step 3: Acetoacetate => Acetone. Reaction R01366. No gene is listed for this step.

Further reactions:
* Acetoacetate <=> Acetoacetyl-CoA. Succinyl-CoA + Acetoacetate <=> Succinate + Acetoacetyl-CoA (R00410, EC 2.8.3.5). Catalysed by 3-oxoacid CoA-transferase: Oxct2 (100718728), Oxct1 (100733415).
* Acetoacetate => Acetoacetyl-CoA. ATP + Acetoacetate + CoA <=> AMP + Diphosphate + Acetoacetyl-CoA (R01357, EC 6.2.1.16). Catalysed by acetoacetyl-CoA synthetase: Aacs (100718257).
* Butanoyl-CoA => Crotonoyl-CoA. Butanoyl-CoA + FAD <=> FADH2 + Crotonoyl-CoA (R01175, EC 1.3.8.1). Catalysed by butyryl-CoA dehydrogenase: Acads (100733918).
* Butanoic acid => Butanoyl-CoA. ATP + Butanoic acid + CoA <=> AMP + Diphosphate + Butanoyl-CoA (R01176, EC 6.2.1.2). Catalysed by medium-chain acyl-CoA synthetase: 100730233, Acsm5 (100733357), Acsm4 (100735784), Acsm3 (100736064); medium-chain acyl-CoA ligase / lipoate-activating enzyme: Acsm1 (100729957).
* Crotonoyl-CoA <=> (S)-3-Hydroxybutanoyl-CoA. (S)-3-Hydroxybutanoyl-CoA <=> Crotonoyl-CoA + H2O (R03026, EC 4.2.1.17). Catalysed by enoyl-CoA hydratase: Echs1 (100728489); enoyl-CoA hydratase / 3-hydroxyacyl-CoA dehydrogenase / 3,2-trans-enoyl-CoA isomerase: 100135519, 100732696; enoyl-CoA hydratase / long-chain 3-hydroxyacyl-CoA dehydrogenase: Hadha (100723555).
* (S)-3-Hydroxybutanoyl-CoA <=> Acetoacetyl-CoA. (S)-3-Hydroxybutanoyl-CoA + NAD+ <=> Acetoacetyl-CoA + NADH + H+ (R01975, EC 1.1.1.35). Catalysed by 3-hydroxyacyl-CoA dehydrogenase: Hadh (100715786); enoyl-CoA hydratase / 3-hydroxyacyl-CoA dehydrogenase / 3,2-trans-enoyl-CoA isomerase: 100135519, 100732696.
* 2-Oxoglutarate => 2-Hydroxyglutarate. 2-Hydroxyglutarate + FAD <=> 2-Oxoglutarate + FADH2 (R03534, EC 1.1.99.2). Catalysed by 2-hydroxyglutarate dehydrogenase: L2hgdh (100726948).

Modules complete in this genome:
* GABA (gamma-Aminobutyrate) shunt (M00027)
